Chorismate biosynthesis in Jonesia denitrificans DSM 20603

Class: Metabolic intermediate biosynthesis. Proteins placed by automatic annotation (unreviewed entries).

Sub-pathway: chorismate from D-erythrose 4-phosphate and phosphoenolpyruvate
Step 1 of 7: 3-deoxy-7-phosphoheptulonate synthase (EC 2.5.1.54). Genes: Jden_0423 (C7QZT2), Jden_1437 (C7R4N0)
  D-erythrose 4-phosphate + phosphoenolpyruvate + H2O = 7-phospho-2-dehydro-3-deoxy-D-arabino-heptonate + phosphate [RHEA:14717]
Step 2 of 7: 3-dehydroquinate synthase (EC 4.2.3.4). Genes: aroB (Jden_1334, C7R4D3)
  7-phospho-2-dehydro-3-deoxy-D-arabino-heptonate = 3-dehydroquinate + phosphate [RHEA:21968]
Step 3 of 7: 3-dehydroquinate dehydratase (EC 4.2.1.10). Genes: aroQ (Jden_1333, C7R4D2)
  3-dehydroquinate = 3-dehydroshikimate + H2O [RHEA:21096]
Step 5 of 7: shikimate kinase (EC 2.7.1.71). Genes: aroK (Jden_1335, C7R4D4)
  shikimate + ATP = 3-phosphoshikimate + ADP + H(+) [RHEA:13121]
Step 6 of 7: 3-phosphoshikimate 1-carboxyvinyltransferase (EC 2.5.1.19). Genes: aroA (Jden_1812, C7QZF7)
  3-phosphoshikimate + phosphoenolpyruvate = 5-O-(1-carboxyvinyl)-3-phosphoshikimate + phosphate [RHEA:21256]
Step 7 of 7: chorismate synthase (EC 4.2.3.5). Genes: aroC (Jden_1336, C7R4D5)
  5-O-(1-carboxyvinyl)-3-phosphoshikimate = chorismate + phosphate [RHEA:21020]
